Organism: Kosakonia oryzendophytica. Proteins placed by automatic annotation (unreviewed entries).

Other members. Genes: GA0061071_11265 (A0A1C4DGW9)

Pathway: sucrose metabolism (glycan biosynthesis) in Kosakonia oryzendophytica.
